EMBL GEMs Thiomonas intermedia ATCC 15466: Lipopolysaccharide Biosynthesis / Recycling
Organism: Thiomonas intermedia ATCC 15466
39 reactions and 31 genes.
The model file names no subsystems; reactions are grouped by the subsystem or pathway that their identifiers have in BiGG, VMH, KEGG or MetaCyc, so a group may be only a fragment of its pathway.

1. KDO(2)-lipid IV A transport via ABC system (periplasm to extracellular) (K2L4Aabctex)
   ATP [cytosol] + H2O [cytosol] + KDO(2)-lipid IV(A) [periplasm] -> ADP [cytosol] + H+ [cytosol] + Phosphate [cytosol] + KDO(2)-lipid IV(A) [extracellular space]

2. 3-deoxy -D-manno-octulosonic -acid 8-phosphate synthase (KDOPS), EC 2.5.1.55
   D-Arabinose 5-phosphate + H2O + Phosphoenolpyruvate -> 3-Deoxy-D-manno-octulosonate 8-phosphate + Phosphate  (cytosol)
   Genes: WP_079418946.1

3. 3-deoxy-manno-octulosonate-8-phosphatase (KDOPP), EC 3.1.3.45
   H2O + 3-Deoxy-D-manno-octulosonate 8-phosphate -> 3-Deoxy-D-manno-2-octulosonate + Phosphate  (cytosol)
   Genes: WP_079418139.1

4. 3-deoxy-manno-octulosonate cytidylyltransferase (KDOCT2), EC 2.7.7.38
   CTP + 3-Deoxy-D-manno-2-octulosonate -> CMP-3-deoxy-D-manno-octulosonate + Diphosphate  (cytosol)
   Genes: WP_079419632.1

5. 3-deoxy-D-manno-octulosonic acid transferase (MOAT), EC 2.4.99.12
   CMP-3-deoxy-D-manno-octulosonate + 2,3,2'3'-Tetrakis(beta-hydroxymyristoyl)-D-glucosaminyl-1,6-beta-D-glucosamine 1,4'-bisphosphate -> CMP + H+ + KDO-lipid IV(A)  (cytosol)
   Genes: WP_079419207.1

6. 3-deoxy-D-manno-octulosonic acid transferase (MOAT2), EC 2.4.99.13
   CMP-3-deoxy-D-manno-octulosonate + KDO-lipid IV(A) -> CMP + H+ + KDO(2)-lipid IV(A)  (cytosol)
   Genes: WP_079419207.1

7. Endotoxin Synthesis (lauroyl transferase) (EDTXS1), EC 2.3.1.241
   Dodecanoyl-ACP (n-C12:0ACP) + KDO(2)-lipid IV(A) -> Acyl carrier protein + KDO(2)-lipid IV(A) with laurate  (cytosol)
   Genes: WP_079419065.1

8. UDP-N-acetylglucosamine acyltransferase (UAGAAT), EC 2.3.1.129
   (R)-3-Hydroxytetradecanoyl-[acyl-carrier protein] + UDP-N-acetyl-D-glucosamine <-> Acyl carrier protein + UDP-3-O-(3-hydroxytetradecanoyl)-N-acetylglucosamine  (cytosol)
   Genes: WP_079415752.1 or (WP_013106675.1 and WP_079415752.1)

9. UDP-3-O-acetylglucosamine deacetylase (UHGADA), EC 3.5.1.108
   H2O + UDP-3-O-(3-hydroxytetradecanoyl)-N-acetylglucosamine -> Acetate + UDP-3-O-(3-hydroxytetradecanoyl)-D-glucosamine  (cytosol)
   Genes: WP_079416871.1

10. UDP-3-O-(3-hydroxymyristoyl)glucosamine acyltransferase (U23GAAT), EC 2.3.1.191
   (R)-3-Hydroxytetradecanoyl-[acyl-carrier protein] + UDP-3-O-(3-hydroxytetradecanoyl)-D-glucosamine -> Acyl carrier protein + H+ + UDP-2,3-bis(3-hydroxytetradecanoyl)glucosamine  (cytosol)
   Genes: WP_079415757.1

11. Lipid A disaccaride synthase (LPADSS), EC 2.4.1.182
   2,3-Bis(3-hydroxytetradecanoyl)-beta-D-glucosaminyl 1-phosphate + UDP-2,3-bis(3-hydroxytetradecanoyl)glucosamine -> H+ + Lipid A Disaccharide + UDP  (cytosol)
   Genes: WP_079415750.1

12. Tetraacyldisaccharide 4'kinase (TDSK), EC 2.7.1.130
   ATP + Lipid A Disaccharide -> ADP + H+ + 2,3,2'3'-Tetrakis(beta-hydroxymyristoyl)-D-glucosaminyl-1,6-beta-D-glucosamine 1,4'-bisphosphate  (cytosol)
   Genes: WP_079419628.1

13. UDP-sugar hydrolase (USHD), EC 3.6.1.54
   H2O + UDP-2,3-bis(3-hydroxytetradecanoyl)glucosamine -> 2 H+ + 2,3-Bis(3-hydroxytetradecanoyl)-beta-D-glucosaminyl 1-phosphate + UMP  (cytosol)
   Genes: WP_079416031.1 or WP_079417072.1

14. Endotoxin Synthesis (myristoyl transferase) (EDTXS2), EC 2.3.1.243
   KDO(2)-lipid IV(A) with laurate + Myristoyl-ACP (n-C14:0ACP) -> Acyl carrier protein + KDO(2)-lipid (A)  (cytosol)

15. Heptosyltransferase I (LPS core synthesis) (HEPT1), EC 2.4
   ADP-L-glycero-D-manno-heptose + KDO(2)-lipid (A) -> ADP + H+ + Heptosyl-kdo2-lipidA  (cytosol)
   Genes: WP_079420624.1

16. Heptosyltransferase II (LPS core synthesis) (HEPT2), EC 2
   ADP-L-glycero-D-manno-heptose + Heptosyl-kdo2-lipidA -> ADP + H+ + Heptosyl-heptosyl-kdo2-lipidA  (cytosol)
   Genes: WP_079417116.1

17. Glucosyltransferase (LPS core synthesis) (glucosyl-(1->4Hep1)-heptosyl-(1->3)-heptosyl-(1->5)-kdo2-lipidA) (GLCTR4)
   Heptosyl-heptosyl-kdo2-lipidA + UDPglucose -> H+ + UDP + Glucosyl-heptosyl-heptosyl-kdo2-lipidA  (cytosol)
   Genes: WP_079418638.1

18. Heptosyltransferase (LPS core synthesis) (heptosyl-(1->3Hep2)-glucosyl-(1->4Hep1)-heptosyl-(1->3)-heptosyl-(1->5)-kdo2-lipidA) (HEPT5)
   ADP-L-glycero-D-manno-heptose + Glucosyl-heptosyl-heptosyl-kdo2-lipidA -> ADP + H+ + Heptosyl-glucosyl-heptosyl-heptosyl-kdo2-lipidA  (cytosol)

19. Geobacter metallireucens modelified lipid A transport via ABC system (periplasm) (GM1LIPAabcpp)
   ATP [cytosol] + H2O [cytosol] + Heptosyl-glucosyl-heptosyl-heptosyl-kdo2-lipidA [cytosol] -> ADP [cytosol] + H+ [cytosol] + Phosphate [cytosol] + Heptosyl-glucosyl-heptosyl-heptosyl-kdo2-lipidA [periplasm]
   Genes: WP_079420006.1

20. 4-amino-4-deoxy-L-arabinotransferase (LPS lipid A modification, periplasmic face of membrane)) (LA4NTGM1pp)
   Undecaprenyl phosphate-4-amino-4-deoxy-L-arabinose + Heptosyl-glucosyl-heptosyl-heptosyl-kdo2-lipidA -> Undecaprenyl phosphate + 4-Amino-4-deoxy-L-arabinose modified core oligosaccharide lipid A (G. metallireducens, variant 1)  (periplasm)
   Genes: WP_079419511.1

21. G. metallireducens core lipid A transport via ABC system (periplasm to extracellular) (GM1LIPAabctex)
   ATP [cytosol] + H2O [cytosol] + 4-Amino-4-deoxy-L-arabinose modified core oligosaccharide lipid A (G. metallireducens, variant 1) [periplasm] -> ADP [cytosol] + H+ [cytosol] + Phosphate [cytosol] + 4-Amino-4-deoxy-L-arabinose modified core oligosaccharide lipid A (G. metallireducens, variant 1) [extracellular space]

22. Undecaprenyl phosphate transport (cytoplasm to periplasm) (UDCPPtppi)
   Undecaprenyl phosphate [periplasm] -> Undecaprenyl phosphate [cytosol]

23. Galactosyltransferase LPS O antigen biosynthesis (OGLT)
   Undecaprenyl phosphate + UDPgalactose -> UMP + Undecaprenyl-diphosphate-galactose  (cytosol)

24. Rhamnosyl transferase LPS O antigen biosynthesis (ORLT)
   DTDP-L-rhamnose + Undecaprenyl-diphosphate-galactose -> DTDP + H+ + Undecaprenyl-diphosphate-galactose-rhamnose  (cytosol)

25. Mannosyl transferase LPS O antigen biosynthesis (OMLT)
   GDP-D-mannose + Undecaprenyl-diphosphate-galactose-rhamnose -> GDP + H+ + Undecaprenyl-diphosphate-galactose-rhamnose-mannose  (cytosol)

26. Abequosyl transferase LPS O antigen biosynthesis (OALT)
   Undecaprenyl-diphosphate-galactose-rhamnose-mannose + CDP-abequose -> CDP + H+ + Undecaprenyl diphosphate galactose-rhamnose-mannose-abequose  (cytosol)

27. Undecaprenyl phosphate-L-Ara4FN transferase (UPLA4FNT)
   Undecaprenyl phosphate + Uridine 5''-diphospho-{beta}-4-deoxy-4-formamido-L-arabinose -> Undecaprenyl phosphate-4-amino-4-formyl-L-arabinose + UDP  (cytosol)
   Genes: WP_079416685.1 or WP_079419505.1

28. Undecaprenyl phosphate-L-Ara4FN formylase (UPLA4FNF)
   H2O + Undecaprenyl phosphate-4-amino-4-formyl-L-arabinose -> Formate + Undecaprenyl phosphate-4-amino-4-deoxy-L-arabinose  (cytosol)
   Genes: WP_079415363.1

29. Transport (cytoplasm to periplasm) (ULA4Ntppi)
   Undecaprenyl phosphate-4-amino-4-deoxy-L-arabinose [cytosol] -> Undecaprenyl phosphate-4-amino-4-deoxy-L-arabinose [periplasm]

30. Lipid A transport via ABC system (periplasm) (LIPAabcpp)
   ATP [cytosol] + H2O [cytosol] + KDO(2)-lipid (A) [cytosol] -> ADP [cytosol] + H+ [cytosol] + Phosphate [cytosol] + KDO(2)-lipid (A) [periplasm]
   Genes: WP_079418642.1 or WP_079420006.1

31. Lipid A transport via vector (periplasm to extracellular) (LIPAtex)
   KDO(2)-lipid (A) [periplasm] -> KDO(2)-lipid (A) [extracellular space]

32. Sedoheptulose 7-phosphate isomerase (S7PI), EC 5.3.1.28
   Sedoheptulose 7-phosphate -> D-Glycero-D-manno-heptose 7-phosphate  (cytosol)
   Genes: WP_079420275.1 or WP_079420460.1

33. D-glycero-D-manno-heptose 7-phosphate kinase (GMHEPK)
   ATP + D-Glycero-D-manno-heptose 7-phosphate -> ADP + D-Glycero-D-manno-heptose 1,7-bisphosphate + H+  (cytosol)
   Genes: WP_079418616.1 or WP_079419387.1

34. D-glycero-D-manno-heptose 1,7-bisphosphate phosphatase (GMHEPPA)
   D-Glycero-D-manno-heptose 1,7-bisphosphate + H2O -> D-Glycero-D-manno-heptose 1-phosphate + Phosphate  (cytosol)

35. D-glycero-D-manno-hepose 1-phosphate adenyltransferase (GMHEPAT), EC 2.7.7.70
   ATP + D-Glycero-D-manno-heptose 1-phosphate + H+ -> ADP-D-glycero-D-manno-heptose + Diphosphate  (cytosol)
   Genes: WP_079418616.1 or WP_079419387.1

36. ADP-D-glycero-D-manno-heptose epimerase (AGMHE), EC 5.1.3.20
   ADP-D-glycero-D-manno-heptose -> ADP-L-glycero-D-manno-heptose  (cytosol)
   Genes: WP_079419389.1

37. UDP-glucuronate C-4'' decarboxylase (UDPGDC), EC 1.1.1.305
   Nicotinamide adenine dinucleotide + UDP-D-glucuronate -> CO2 + Nicotinamide adenine dinucleotide - reduced + UDP-4-keto-pyranose  (cytosol)
   Genes: WP_079419501.1

38. UDP-4''-ketopentose:UDP-4-amino-4-deoxy-L-arabinose aminotransferase (UDPKAAT), EC 2.6.1.87
   L-Glutamate + UDP-4-keto-pyranose <-> 2-Oxoglutarate + Uridine 5''-diphospho-{beta}-4-deoxy-4-amino-L-arabinose  (cytosol)
   Genes: WP_079418659.1 or WP_079419507.1

39. UDP-L-Ara4N formyltransferase (ULA4NFT), EC 2.1.2.13
   10-Formyltetrahydrofolate + Uridine 5''-diphospho-{beta}-4-deoxy-4-amino-L-arabinose -> H+ + 5,6,7,8-Tetrahydrofolate + Uridine 5''-diphospho-{beta}-4-deoxy-4-formamido-L-arabinose  (cytosol)
   Genes: WP_079419503.1